Organism: Motacilla alba. Proteins placed by automatic annotation (unreviewed entries).

Other members. Genes: Phka2_0 (MOTALB_R13895, A0A7K5CH54), Phka2_1 (MOTALB_R15023, A0A7K5CHE8), Phkb (MOTALB_R12925, A0A7K5CLX9)

Pathway: glycogen metabolism (glycan biosynthesis) in Motacilla alba.
